Organism: Candidatus Sulfurimonas marisnigri. Proteins placed by automatic annotation (unreviewed entries).

Sub-pathway: L-histidine from 5-phospho-alpha-D-ribose 1-diphosphate
Step 1 of 9: ATP phosphoribosyltransferase (EC 2.4.2.17). Genes: hisG (HUE87_05160, A0A7S7RRF7)
  1-(5-phospho-beta-D-ribosyl)-ATP + diphosphate = 5-phospho-alpha-D-ribose 1-diphosphate + ATP [RHEA:18473]
Step 3 of 9: phosphoribosyl-AMP cyclohydrolase (EC 3.5.4.19); phosphoribosyl-ATP diphosphatase (EC 3.6.1.31). Genes: hisI (HUE87_11105, A0A7S7M021)
  1-(5-phospho-beta-D-ribosyl)-5'-AMP + H2O = 1-(5-phospho-beta-D-ribosyl)-5-[(5-phospho-beta-D-ribosylamino)methylideneamino]imidazole-4-carboxamide [RHEA:20049]
  1-(5-phospho-beta-D-ribosyl)-ATP + H2O = 1-(5-phospho-beta-D-ribosyl)-5'-AMP + diphosphate + H(+) [RHEA:22828]
Step 4 of 9: 1-(5-phosphoribosyl)-5-[(5-phosphoribosylamino)methylideneamino]imidazole-4-carboxamide isomerase (EC 5.3.1.16). Genes: hisA (HUE87_02540, A0A7S7RQ70)
  1-(5-phospho-beta-D-ribosyl)-5-[(5-phospho-beta-D-ribosylamino)methylideneamino]imidazole-4-carboxamide = 5-[(5-phospho-1-deoxy-D-ribulos-1-ylimino)methylamino]-1-(5-phospho-beta-D-ribosyl)imidazole-4-carboxamide [RHEA:15469]
Step 5 of 9: imidazole glycerol-phosphate synthase (EC 4.3.2.10). Genes: hisF (HUE87_12490, A0A7S7M046)
  5-[(5-phospho-1-deoxy-D-ribulos-1-ylimino)methylamino]-1-(5-phospho-beta-D-ribosyl)imidazole-4-carboxamide + L-glutamine = D-erythro-1-(imidazol-4-yl)glycerol 3-phosphate + 5-amino-1-(5-phospho-beta-D-ribosyl)imidazole-4-carboxamide + L-glutamate + H(+) [RHEA:24793]
Step 5 of 9: imidazole glycerol-phosphate synthase (EC 4.3.2.10); glutaminase (EC 3.5.1.2). Genes: hisH (HUE87_02535, A0A7S7RQX3)
  5-[(5-phospho-1-deoxy-D-ribulos-1-ylimino)methylamino]-1-(5-phospho-beta-D-ribosyl)imidazole-4-carboxamide + L-glutamine = D-erythro-1-(imidazol-4-yl)glycerol 3-phosphate + 5-amino-1-(5-phospho-beta-D-ribosyl)imidazole-4-carboxamide + L-glutamate + H(+) [RHEA:24793]
  L-glutamine + H2O = L-glutamate + NH4(+) [RHEA:15889]
Step 6 of 9: imidazoleglycerol-phosphate dehydratase (EC 4.2.1.19). Genes: hisB (HUE87_06505, A0A7S7LXZ4)
  D-erythro-1-(imidazol-4-yl)glycerol 3-phosphate = 3-(imidazol-4-yl)-2-oxopropyl phosphate + H2O [RHEA:11040]
Step 7 of 9: histidinol-phosphate transaminase (EC 2.6.1.9). Genes: hisC (HUE87_02200, A0A7S7M139)
  L-histidinol phosphate + 2-oxoglutarate = 3-(imidazol-4-yl)-2-oxopropyl phosphate + L-glutamate [RHEA:23744]
Step 8 of 9: histidinol-phosphatase (EC 3.1.3.15). Genes: HUE87_11060 (A0A7S7RQC7)
  L-histidinol phosphate + H2O = L-histidinol + phosphate [RHEA:14465]
Step 9 of 9: histidinol dehydrogenase (EC 1.1.1.23). Genes: hisD (HUE87_02325, A0A7S7M0X2)
  L-histidinol + 2 NAD(+) + H2O = L-histidine + 2 NADH + 3 H(+) [RHEA:20641]

Pathway: L-histidine biosynthesis (amino-acid biosynthesis) in Candidatus Sulfurimonas marisnigri.
